Gut microbiome atlas model msp_0749: Lysine degradation
Organism: unclassified Sutterella (metagenomic species pangenome msp_0749)
3 reactions.
The model file names no subsystems; reactions are grouped by the subsystem or pathway that their identifiers have in BiGG, VMH, KEGG or MetaCyc, so a group may be only a fragment of its pathway.

reaction | equation | compartment | EC | gene rule | PMID
rxn01729: glutarate-semialdehyde:NAD+ oxidoreductase | H2O + NAD + 5-Oxopentanoate => NADH + 2 H+ + Glutarate | cytosol | 1.2.1.20 | - | -
rxn02350: 4-Trimethylammoniobutanal:NAD+ 1-oxidoreductase | H2O + NAD + 4-Trimethylammoniobutanal => NADH + 2 H+ + gamma-butyrobetaine | cytosol | 1.2.1.3, 1.2.1.47 | - | -
rxn02351: 5,10-Methylenetetrahydrofolate:glycine hydroxymethyltransferase | Glycine + 4-Trimethylammoniobutanal <=> 3-Hydroxy-N6,N6,N6-trimethyl-L-lysine | cytosol | 2.1.2.1, 4.1.2.- | - | -